Organism: Allopontixanthobacter sediminis. Proteins placed by automatic annotation (unreviewed entries).

Sub-pathway: L-glutamate from L-proline
Step 2 of 2: L-glutamate gamma-semialdehyde dehydrogenase (EC 1.2.1.88); proline dehydrogenase (EC 1.5.5.2). Genes: putA (GRI65_07010, A0A845AYW1)
  L-glutamate 5-semialdehyde + NAD(+) + H2O = L-glutamate + NADH + 2 H(+) [RHEA:30235]
  L-proline + a quinone = (S)-1-pyrroline-5-carboxylate + a quinol + H(+) [RHEA:23784]

Pathway: L-proline degradation into L-glutamate (amino-acid degradation) in Allopontixanthobacter sediminis.
